# Pentose phosphate pathway - Thalassotalea fonticola
KEGG pathway tft00030
Organism: Thalassotalea fonticola (Prokaryotes > Bacteria > other Gammaproteobacteria > Thalassotalea)
The steps and any description are KEGG's general ones. This genome's genes are matched to them by orthology.
Only part of this genome's gene assignments is listed here.
Class: Metabolism > Carbohydrate metabolism

[Pentose phosphate pathway (Pentose phosphate cycle) (module M00004, complete in this genome)]
(1) beta-D-Glucose 6-phosphate => D-Glucono-1,5-lactone 6-phosphate. beta-D-Glucose 6-phosphate + NADP+ <=> D-Glucono-1,5-lactone 6-phosphate + NADPH + H+ (R02736, EC 1.1.1.363, 1.1.1.49). Catalysed by glucose-6-phosphate 1-dehydrogenase: zwf (RI844_04170). Alternatively: beta-D-Glucose 6-phosphate + NAD+ <=> D-Glucono-1,5-lactone 6-phosphate + NADH + H+ (R10907, EC 1.1.1.363). Catalysed by glucose-6-phosphate 1-dehydrogenase: zwf.
(2) D-Glucono-1,5-lactone 6-phosphate => 6-Phospho-D-gluconate. D-Glucono-1,5-lactone 6-phosphate + H2O <=> 6-Phospho-D-gluconate (R02035, EC 3.1.1.31). Catalysed by 6-phosphogluconolactonase: pgl (RI844_04165).
(3) 6-Phospho-D-gluconate => D-Ribulose 5-phosphate. 6-Phospho-D-gluconate + NADP+ <=> D-Ribulose 5-phosphate + CO2 + NADPH + H+ (R01528, EC 1.1.1.44). Catalysed by 6-phosphogluconate dehydrogenase: gndA (RI844_04135). Alternatively: 6-Phospho-D-gluconate + NAD+ <=> D-Ribulose 5-phosphate + CO2 + NADH + H+ (R10221, EC 1.1.1.343). Catalysed by 6-phosphogluconate dehydrogenase: gndA.
(4) D-Ribulose 5-phosphate <=> D-Xylulose 5-phosphate (R01529, EC 5.1.3.1). Catalysed by ribulose-phosphate 3-epimerase: rpe (RI844_15560).
(5) From the product of step 3: D-Ribulose 5-phosphate <=> D-Ribose 5-phosphate. D-Ribose 5-phosphate <=> D-Ribulose 5-phosphate (R01056, EC 5.3.1.6). Catalysed by ribose 5-phosphate isomerase A: rpiA (RI844_08560).
(6) D-Ribose 5-phosphate + D-Xylulose 5-phosphate <=> Sedoheptulose 7-phosphate + D-Glyceraldehyde 3-phosphate. Sedoheptulose 7-phosphate + D-Glyceraldehyde 3-phosphate <=> D-Ribose 5-phosphate + D-Xylulose 5-phosphate (R01641, EC 2.2.1.1). Catalysed by transketolase: tkt (RI844_00180), tkt (RI844_10635).
(7) Sedoheptulose 7-phosphate + D-Glyceraldehyde 3-phosphate <=> D-Erythrose 4-phosphate + D-Fructose 6-phosphate (R08575, EC 2.2.1.2). Catalysed by transaldolase: tal (RI844_12300), tal (RI844_18385).
(8) D-Erythrose 4-phosphate + D-Xylulose 5-phosphate <=> D-Fructose 6-phosphate + D-Glyceraldehyde 3-phosphate. D-Fructose 6-phosphate + D-Glyceraldehyde 3-phosphate <=> D-Erythrose 4-phosphate + D-Xylulose 5-phosphate (R01067, EC 2.2.1.1). Catalysed by transketolase: tkt.
(9) D-Fructose 6-phosphate <=> alpha-D-Glucose 6-phosphate. alpha-D-Glucose 6-phosphate <=> D-Fructose 6-phosphate (R13199, EC 5.3.1.9). Catalysed by glucose-6-phosphate isomerase: pgi (RI844_00520), pgi (RI844_10640), pgi (RI844_19525).
(10) alpha-D-Glucose 6-phosphate <=> beta-D-Glucose 6-phosphate (R02739, EC 5.3.1.9). Catalysed by glucose-6-phosphate isomerase: pgi.

[Further reactions]
D-Fructose 1,6-bisphosphate <=> D-Glyceraldehyde 3-phosphate. D-Fructose 1,6-bisphosphate <=> Glycerone phosphate + D-Glyceraldehyde 3-phosphate (R01068, EC 4.1.2.13). Catalysed by fructose-bisphosphate aldolase, class II: fba (RI844_00165).
6-Phospho-D-gluconate => 2-Dehydro-3-deoxy-6-phospho-D-gluconate. 6-Phospho-D-gluconate <=> 2-Dehydro-3-deoxy-6-phospho-D-gluconate + H2O (R02036, EC 4.2.1.12). Catalysed by phosphogluconate dehydratase: edd (RI844_04160).
alpha-D-Glucose 6-phosphate <=> beta-D-Fructose 6-phosphate (R02740, EC 5.3.1.9). Catalysed by glucose-6-phosphate isomerase: pgi.
D-Gluconic acid => 2-Keto-D-gluconic acid. D-Gluconic acid + FAD <=> 2-Keto-D-gluconic acid + FADH2 (R01741, EC 1.1.99.3). Catalysed by gluconate 2-dehydrogenase gamma chain: RI844_11510.
alpha-D-Ribose 1-phosphate <=> D-Ribose 5-phosphate (R01057, EC 5.4.2.2). Catalysed by phosphoglucomutase: pgm (RI844_02965).
2-Deoxy-D-ribose 5-phosphate <=> D-Glyceraldehyde 3-phosphate. 2-Deoxy-D-ribose 5-phosphate <=> D-Glyceraldehyde 3-phosphate + Acetaldehyde (R01066, EC 4.1.2.4). Catalysed by deoxyribose-phosphate aldolase: deoC (RI844_03475).

[Modules complete in this genome]
Pentose phosphate pathway (Pentose phosphate cycle) (M00004)
Pentose phosphate pathway, oxidative phase, glucose-6P => ribulose-5P (M00006)
Pentose phosphate pathway, non-oxidative phase, fructose-6P => ribose-5P (M00007)
Entner-Doudoroff pathway, glucose-6P => glyceraldehyde-3P + pyruvate (M00008)
